7-cyano-7-deazaguanine biosynthesis in Thermomonospora echinospora

Class: Purine metabolism. Proteins placed by automatic annotation (unreviewed entries).

Member: 6-carboxytetrahydropterin synthase (EC 4.1.2.50). Genes: SAMN04489712_108255 (A0A1H6C343), SAMN04489712_1417 (A0A1H6E821)
  7,8-dihydroneopterin 3'-triphosphate + H2O = 6-carboxy-5,6,7,8-tetrahydropterin + triphosphate + acetaldehyde + 2 H(+) [RHEA:27966]
Member: 7-carboxy-7-deazaguanine synthase (EC 4.3.99.3). Genes: queE (SAMN04489712_1418, A0A1H6E9B5)
  6-carboxy-5,6,7,8-tetrahydropterin + H(+) = 7-carboxy-7-carbaguanine + NH4(+) [RHEA:27974]
Member: 7-cyano-7-deazaguanine synthase (EC 6.3.4.20). Genes: queC (SAMN04489712_1416, A0A1H6E998)
  7-carboxy-7-carbaguanine + NH4(+) + 2 ATP = 7-cyano-7-carbaguanine + 2 AMP + 2 diphosphate + 2 H(+) [RHEA:27982]
